Xylene degradation - Nocardiopsis sp. LDBS0036
KEGG pathway nocb00622
Organism: Nocardiopsis sp. LDBS0036 (Prokaryotes > Bacteria > Actinomycetota > Nocardiopsis)
Derived from the reference map by orthology, which does not show that the pathway is active here.
Only part of this genome's gene assignments is listed here.
Class: Metabolism > Xenobiotics biodegradation and metabolism

Reactions
  4-Methylbenzyl alcohol => p-Tolualdehyde. 4-Methylbenzyl alcohol + NAD+ <=> p-Tolualdehyde + NADH + H+ (R05282, EC 1.1.1.90). Catalysed by aryl-alcohol dehydrogenase: UIS43_06940.
  2-Methylbenzyl alcohol => 2-Methylbenzaldehyde. 2-Methylbenzyl alcohol + NAD+ <=> 2-Methylbenzaldehyde + NADH + H+ (R05348, EC 1.1.1.90). Catalysed by aryl-alcohol dehydrogenase: UIS43_06940.
  3-Methylbenzyl alcohol => 3-Methylbenzaldehyde. 3-Methylbenzyl alcohol + NAD+ <=> 3-Methylbenzaldehyde + NADH + H+ (R05347, EC 1.1.1.90). Catalysed by aryl-alcohol dehydrogenase: UIS43_06940.
  4-Hydroxy-2-oxopentanoate => Pyruvate + Acetaldehyde. Acetaldehyde + Pyruvate <=> 4-Hydroxy-2-oxopentanoate (R00750, EC 4.1.3.39). Catalysed by 4-hydroxy 2-oxovalerate aldolase: UIS43_04965.
  2-Hydroxy-5-methyl-cis,cis-muconate <=> 2-Oxo-5-methyl-cis-muconate (R05389, EC 5.3.2.6). Catalysed by 4-oxalocrotonate tautomerase: UIS43_03640.
